Isoleucine, leucine, valine biosynthesis in Skermania piniformis DSM 43998

Genome GCF_019285775.1 (Actinomycetota); 10 of 11 orthologous groups present.

- IlvA, Threonine deaminase (COG1171; EC 4.3.1.19): KV203_RS07185 (WP_066473299.1, 435 aa)
  L-threonine = 2-oxobutanoate + NH4(+)
- IlvB, Acetolactate synthase large subunit (COG0028; EC 2.2.1.6): KV203_RS08210 (WP_066467828.1, 570 aa), KV203_RS12460 (WP_066467405.1, 643 aa)
  2 pyruvate + H(+) = (2S)-2-acetolactate + CO2
- IlvH, Acetolactate synthase small subunit (COG0440; EC 2.2.1.6): KV203_RS12455 (WP_066467404.1, 167 aa)
  2 pyruvate + H(+) = (2S)-2-acetolactate + CO2
- IlvC, Ketol-acid reductoisomerase (COG0059; EC 1.1.1.86): KV203_RS12450 (WP_174522018.1, 333 aa)
  (1) (2R)-2,3-dihydroxy-3-methylbutanoate + NADP(+) = (2S)-2-acetolactate + NADPH + H(+). (2) (2R,3R)-2,3-dihydroxy-3-methylpentanoate + NADP(+) = (S)-2-ethyl-2-hydroxy-3-oxobutanoate + NADPH + H(+)
- IlvD, Dihydroxyacid dehydratase (COG0129; EC 4.2.1.9): KV203_RS12470 (WP_066467408.1, 613 aa)
  (2R)-2,3-dihydroxy-3-methylbutanoate = 3-methyl-2-oxobutanoate + H2O
- LeuA, Isopropylmalate synthase (COG0119; EC 2.3.3.13): KV203_RS01635 (WP_066466966.1, 607 aa), KV203_RS02780 (WP_066466804.1, 307 aa), KV203_RS17385 (WP_066474679.1, 352 aa), KV203_RS17515 (WP_066474732.1, 339 aa)
  3-methyl-2-oxobutanoate + acetyl-CoA + H2O = (2S)-2-isopropylmalate + CoA + H(+)
- LeuC, 3-isopropylmalate dehydratase large subunit (COG0065; EC 4.2.1.33): KV203_RS12395 (WP_157079682.1, 472 aa)
  (2R,3S)-3-isopropylmalate = (2S)-2-isopropylmalate
- LeuD, 3-isopropylmalate dehydratase small subunit (COG0066; EC 4.2.1.33): KV203_RS12390 (WP_066467382.1, 202 aa)
  (2R,3S)-3-isopropylmalate = (2S)-2-isopropylmalate
- IlvE, Branched-chain amino acid aminotransferase (COG0115; EC 2.6.1.42): KV203_RS06725 (WP_066468871.1, 367 aa), KV203_RS16790 (WP_066474041.1, 296 aa)
  L-leucine + 2-oxoglutarate = 4-methyl-2-oxopentanoate + L-glutamate
- AspB, Alanine aminotransferase (COG0436; EC 2.6.1.2): KV203_RS14890 (WP_281422362.1, 358 aa), KV203_RS16385 (WP_246600972.1, 376 aa), KV203_RS16965 (WP_157079954.1, 382 aa), KV203_RS18810 (WP_066473575.1, 413 aa)
  L-alanine + 2-oxoglutarate = pyruvate + L-glutamate
Not found in this genome: TyrB (COG1448)
